Path2Models BMID000000141930: Geraniol degradation
Organism: Pyrenophora teres f. teres (strain 0-1)
1 reaction and 1 gene.
The model assigns no subsystems; reactions are grouped by the KEGG pathway of their KEGG reaction, so a group may be only a fragment of its pathway. Arrows are two-way because the pipeline did not curate directions.

1. 3-hydroxy-3-(4-methylpent-3-en-1-yl)glutaryl-CoA acetate-lyase (7-methyl-3-oxooct-6-enoyl-CoA-forming), EC 4.1.3.26, 4.1.3.4
   4 H(+) + acetate + 7-methyl-3-oxooct-6-enoyl-CoA OK <-> 4 H(+) + 3-hydroxy-3-(4-methylpent-3-en-1-yl)glutaryl-CoA(5-)  (intracellular)
   Genes: PTT_08653